Chromatin organisation > post-translational histone modification > histone methylation > lysine methylation > COMPASS histone trimethylation complex > component *(WDR5/SWD3)
Solanum tuberosum, MapMan bin assignment (Mercator4 v7, UniTato)

Identifier: 11.3.1.1.1.5
Parent bin: Chromatin organisation > post-translational histone modification > histone methylation > lysine methylation > COMPASS histone trimethylation complex

Genes assigned to this bin (2):
- Soltu.DM.02G027040
- Soltu.DM.09G019870
